Organism: Staphylococcus epidermidis RP62A. Proteins placed by automatic annotation (unreviewed entries).

Member: 6-carboxytetrahydropterin synthase (EC 4.1.2.50). Genes: SERP0372 (Q5HR21)
  7,8-dihydroneopterin 3'-triphosphate + H2O = 6-carboxy-5,6,7,8-tetrahydropterin + triphosphate + acetaldehyde + 2 H(+) [RHEA:27966]
Member: 7-carboxy-7-deazaguanine synthase (EC 4.3.99.3). Genes: queE (SERP0371, Q5HR22)
  6-carboxy-5,6,7,8-tetrahydropterin + H(+) = 7-carboxy-7-carbaguanine + NH4(+) [RHEA:27974]

Pathway: 7-cyano-7-deazaguanine biosynthesis (purine metabolism) in Staphylococcus epidermidis RP62A.
